# Sulfur relay system - Candidatus Riesia pediculicola
KEGG pathway rip04122
Organism: Candidatus Riesia pediculicola (Prokaryotes > Bacteria > Enterobacteria > Riesia)
Derived from the reference map by orthology, which does not show that the pathway is active here.
Only part of this genome's gene assignments is listed here.
Class: Genetic Information Processing > Folding, sorting and degradation

Interactions and regulation (reference wiring, genes placed by orthology)
- RIEPE_0472 [tusE] activates trmU by binding.

Genes
- trmU (RIEPE_0183): tRNA (5-methylaminomethyl-2-thiouridylate)-methyltransferase [K00566; EC 2.8.1.13]
- RIEPE_0472: dissimilatory sulfite reductase subunit C [K11179; EC 2.8.1.-]
